A KEGG organism pathway
Organism: Bifidobacterium aquikefiricola (Prokaryotes > Bacteria > Actinomycetota > Bifidobacterium)
The steps and any description are KEGG's general ones. This genome's genes are matched to them by orthology.
Only part of this genome's gene assignments is listed here.

Reactions
  Glutathione => Glutathione disulfide. Hydrogen peroxide + 2 Glutathione <=> Glutathione disulfide + 2 H2O (R00274, EC 1.11.1.9). Catalysed by glutathione peroxidase: QN215_05030.
  Cys-Gly => Glycine + L-Cysteine. Cys-Gly + H2O <=> L-Cysteine + Glycine (R00899, EC 3.4.11.2). Catalysed by aminopeptidase N: pepN (QN215_07340).
  R-S-Cysteinylglycine => S-Substituted L-cysteine + Glycine. R-S-Cysteinylglycine + H2O <=> S-Substituted L-cysteine + Glycine (R04951, EC 3.4.11.2). Catalysed by aminopeptidase N: pepN.
  NADP+ => NADPH. 6-Phospho-D-gluconate + NADP+ <=> D-Ribulose 5-phosphate + CO2 + NADPH + H+ (R01528, EC 1.1.1.44). Catalysed by 6-phosphogluconate dehydrogenase: gndA (QN215_09135).
  NADP+ => NADPH. beta-D-Glucose 6-phosphate + NADP+ <=> D-Glucono-1,5-lactone 6-phosphate + NADPH + H+ (R02736, EC 1.1.1.363, 1.1.1.49). Catalysed by glucose-6-phosphate 1-dehydrogenase: zwf (QN215_09120).

The pathway described above: Glutathione metabolism - Bifidobacterium aquikefiricola
KEGG pathway baqk00480
Class: Metabolism > Metabolism of other amino acids
